Tricarboxylic acid cycle in Salirhabdus euzebyi

Class: Carbohydrate metabolism. Proteins placed by automatic annotation (unreviewed entries).

Sub-pathway: (S)-malate from fumarate
Step 1 of 1: fumarate hydratase (EC 4.2.1.2). Genes: fumC (HNQ94_003139, A0A841Q8B2)
  (S)-malate = fumarate + H2O [RHEA:12460]

Sub-pathway: oxaloacetate from (S)-malate (quinone route)
Step 1 of 1: malate dehydrogenase (quinone) (EC 1.1.5.4). Genes: mqo (HNQ94_002942, A0A841Q7Q8)
  (S)-malate + a quinone = a quinol + oxaloacetate [RHEA:46012]

Sub-pathway: isocitrate from oxaloacetate
Step 1 of 2: citrate synthase (unknown stereospecificity) (EC 2.3.3.16); citrate (Si)-synthase (EC 2.3.3.1). Genes: HNQ94_001223 (A0A841PUU3), HNQ94_000505 (A0A841PW91)
  oxaloacetate + acetyl-CoA + H2O = citrate + CoA + H(+) [RHEA:16845]
Step 2 of 2: aconitate hydratase (EC 4.2.1.3). Genes: HNQ94_001255 (A0A841PV96), HNQ94_003440 (A0A841Q8Z5)
  citrate = D-threo-isocitrate [RHEA:10336]

Sub-pathway: succinate from succinyl-CoA (ligase route)
Step 1 of 1: succinate--CoA ligase (ADP-forming) (EC 6.2.1.5); succinate--CoA ligase (GDP-forming) (EC 6.2.1.4). Genes: sucD (HNQ94_001383, A0A841Q3H5), sucC (HNQ94_001384, A0A841Q3H9)
  succinate + ATP + CoA = succinyl-CoA + ADP + phosphate [RHEA:17661]
  GTP + succinate + CoA = succinyl-CoA + GDP + phosphate [RHEA:22120]

Not placed at a step:
Other members. Genes: HNQ94_003066 (A0A841Q8H3)
